Organism: Buphagus erythrorhynchus. Proteins placed by automatic annotation (unreviewed entries).

Member: ceramidase (EC 3.5.1.23). Genes: Acer2 (BUPERY_R00838, A0A7L3H3Z5)
  an N-acylsphing-4-enine + H2O = sphing-4-enine + a fatty acid [RHEA:20856]
  N-(9Z-octadecenoyl)-sphing-4-enine + H2O = sphing-4-enine + (9Z)-octadecenoate [RHEA:41299]
  an N-acylsphinganine + H2O = sphinganine + a fatty acid [RHEA:33551]
Member. Genes: Cers5 (BUPERY_R04567, A0A7L3GZK2), Cers2 (BUPERY_R08387, A0A7L3H2B7), Cers4 (BUPERY_R06301, A0A7L3HAI4), Cers3 (BUPERY_R01355, A0A7L3HJJ5), Cers6 (BUPERY_R01801, A0A7L3HJJ9)
  sphinganine + octadecanoyl-CoA = N-(octadecanoyl)-sphinganine + CoA + H(+) [RHEA:36547]
Member. Genes: Ugcg (BUPERY_R04367, A0A7L3H570)
  UDP-alpha-D-xylose + an N-acylsphing-4-enine = a beta-D-xylosyl-(1<->1')-N-acylsphing-4-enine + UDP + H(+) [RHEA:70243]
  N-(9Z-octadecenoyl)-sphing-4-enine + UDP-alpha-D-xylose = beta-D-xylosyl-(1<->1')-N-(9Z-octadecenoyl)-sphing-4-enine + UDP + H(+) [RHEA:70247]
Other members. Genes: Sptssb_0 (BUPERY_R00422, A0A7L3GVD8), Sptssb_1 (BUPERY_R04313, A0A7L3HCZ1)

Pathway: sphingolipid metabolism (lipid metabolism) in Buphagus erythrorhynchus.
